Trans-sulfuration, one-carbon metabolism and related pathways
Rattus norvegicus pathway, WikiPathways WP2525
This pathway was inferred from Homo sapiens pathway WP2525.gpml (WP2525_r137431) with a 97.0% conversion rate.
Classified as: classic metabolic pathway; folate mediated one-carbon metabolic pathway; folate metabolic pathway

This pathway shows the (one) carbon metabolism over grey and related pathways around it.

The one carbon donor pathway (WP2190) has been added to this one (additional conversions are coloured green for clarity of the origin); as well as WP3940 (overlapping content in bold), which was based on KEGG and inferred from Mus musculus pathway WP1770_96326 with a 100.0% conversion rate.

Proteins on this pathway have targeted assays available via the CPTAC Assay Portal.

Interactions (the order is not curated; it follows the arrows of the diagram):
1. 3P-Glycerate -> 3P-Hydroxypyruvate (catalysed by PHGDH)
2. 3P-Hydroxypyruvate -> Phosphoserine (catalysed by AABR07011698.1)
3. Phosphoserine -> L-Serine (catalysed by Psph)
4. L-Serine -> Glycine (catalysed by (Shmt1, Shmt2, Amt))
5. Glycine -> Sarcosine
6. Sarcosine -> Glycine (with Sardh)
7. dUMP is linked to dTMP (promoted by Tyms)
8. Ornithine -> Putrescine (dashed line)
9. Putrescine -> Spermidine (also taking part, side not shown in the drawing: Decarboxylated SAM)
10. Spermidine -> Spermine (also taking part, side not shown in the drawing: Decarboxylated SAM)
11. Ethanolamine -> O-Phosphoethanolamine (with (Etnk2, Etnk1))
12. O-Phosphoethanolamine -> CDP-Ethanolamine (with Pcyt2)
13. CDP-Ethanolamine -> Phosphatidylethanolamine (with Cept1)
14. Phosphatidylethanolamine -> Phosphatidylcholines (dashed line)
15. Phosphatidylcholines -> Choline (with Pld1)
16. Choline -> Acetylcholine
17. Choline -> Betaine aldehyde (catalysed by Chdh)
18. Choline -> Phosphocholine (with (Chkb, Chka))
19. Betaine aldehyde -> Betaine (catalysed by Aldh7a1; PMID 38260464)
20. Betaine -> Dimethylglycine (catalysed by (Bhmt2, Bhmt))
21. Dimethylglycine -> Sarcosine (catalysed by Dmgdh)
22. Phosphocholine -> CDP-choline (with (Pcyt1a, Pcyt1b))
23. CDP-choline -> Phosphatidylcholines (with Chpt1)
24. Folic acid -> 10-formyldihydrofolate
25. 10-formyldihydrofolate -> Tetrahydrofolic acid (catalysed by Dhfr)
26. Tetrahydrofolic acid -> 5,10-Methenyltetrahydrofolic acid (catalysed by (Mtr, Bhmt), (Shmt1, Shmt2, Amt))
27. 5,10-Methenyltetrahydrofolic acid -> 10-formyldihydrofolate (catalysed by Tyms)
28. 5,10-Methenyltetrahydrofolic acid -> 5-Methyltetrahydrofolic acid (catalysed by Mthfr)
29. 5-Methyltetrahydrofolic acid -> Tetrahydrofolic acid (with Mtr)
30. Choline is linked to Choline (catalysed by Slc25a48; PMID 38260464)
31. 5-oxoproline -> Glutamate
32. Gclm -> Gclc
33. Glycine => Glutathione (catalysed by Gss)
34. H2O2 -> H2O (with (GPX5, Gpx7, Gpx6, Gpx4, Gpx2, Gpx1, GPX3))
35. NADPH -> NADP
36. 10-Formyl-THF -> THF (catalysed by (Dhfr, Mthfd1))
37. THF -> Dihydrofolate (catalysed by Tyms)
38. THF + L-Serine -> 5,10-Methylene-THF + Glycine
39. Dihydrofolate -> 5,10-Methylene-THF (catalysed by Dhfr)
40. 5,10-Methylene-THF -> 5,10-Methenyl-THF (catalysed by (Mthfd1, Mthfd2, Mthfd2l))
41. 5,10-Methenyl-THF -> 10-Formyl-THF (catalysed by (Mthfd2, Mthfd2l, Mthfd1l))
42. L-Methionine => Decarboxylated SAM
43. L-Methionine -> S-Adenosylmethionine (catalysed by (RGD1560523 (Mat2al1), Mat1a, Mat2b))
44. S-Adenosylmethionine => S-Adenosylhomocysteine (catalysed by Pemt, (Dnmt3a, Dnm1, Dnmt3c, Dnmt3l), Gnmt)
45. S-Adenosylhomocysteine -> Homocysteine (catalysed by (Ahcyl1, AHCY, Ahcyl2))
46. Homocysteine -> L-Methionine
47. Homocysteine + L-Serine -> L-Cystathionine (catalysed by Cbs)
48. L-Cystathionine -> Homocysteine
49. L-Cystathionine => 2-oxobutanoate (catalysed by Cth)
50. L-Cystathionine -> L-Cysteine (catalysed by Cth)
51. 2-oxobutanoate => (S)-2-Aminobutanoate (catalysed by (Bcat1, Bcat2))
52. (S)-2-Aminobutanoate => gamma-L-Glutamyl-L-2-aminobutyrate (catalysed by (Gclc, Gclm))
53. (S)-2-Aminobutanoate -> 2-oxobutanoate (with Agxt2)
54. gamma-L-Glutamyl-L-2-aminobutyrate -> Ophthalmate (with Gss)
55. L-Cysteine -> L-Cystathionine
56. L-Cysteine -> 3-Sulfinoalanine (with Cdo1)
57. L-Cysteine => Glutathione (catalysed by (Gclc, Gclm, Gss))
58. L-Cysteine -> Cysteine sulphinate (dashed line)
59. L-Cysteine + Glutamate -> gamma-Glutamylcysteine (with Gclc)
60. 3-Sulfinoalanine -> Hypotaurine (with Csad, (Gad1, Gad2))
61. Hypotaurine -> Taurine
62. Taurine -> Taurochenodesoxycholic acid (with Baat)
63. Taurine -> Taurocholic acid (with Baat)
64. Taurochenodesoxycholic acid -> [Bile acid biosynthesis]
65. Taurocholic acid -> [Bile acid biosynthesis]
66. Cysteine sulphinate -> Hypotaurine (dashed line)
67. gamma-Glutamylcysteine + Glycine -> Glutathione (GSH) (with Gss)
68. Glutathione (GSH) -> Glutathione disulfide (GSSG)
69. Glutathione disulfide (GSSG) -> Glutathione (GSH) (with Gsr)

Also drawn, without a connecting line: (Sod1, Sod3, Sod2); Total Phospholipids

Genes and proteins (67): PHGDH, AABR07011698.1, Psph, Tyms, Dhfr, Mthfd1, Mthfd2, Mthfd2l, Mthfd1l, Mtr, Bhmt, Cbs, Gss, Gclc, Gclm, Etnk2, Gpx5, Sod1, Csad, Chpt1, Pcyt1a, Mat2al1, Gsr, Pcyt1b, Etnk1, Cept1, Sod3, Mat1a, Gpx7, Cth, Chdh, Dnmt3a, Bhmt2, Mthfr, Dnm1, Pld1, Sod2, Gpx6, Chkb, Gad1, Cdo1, Gad2, Gnmt, Shmt1, Pcyt2, Sardh, Gpx4, Gpx2, Gpx1, Gpx3, Ahcyl1, Dmgdh, Baat, Shmt2, Chka, Pemt, Bcat1, Agxt2, Bcat2, Amt, Mat2b, Dnmt3c, Dnmt3l, Ahcy, Ahcyl2, Aldh7a1, Slc25a48

Metabolites: 3P-Glycerate, 3P-Hydroxypyruvate, Phosphoserine, THF, dUMP, 5,10-Methenyl-THF, 10-Formyl-THF, 5,10-Methylene-THF, Dihydrofolate, dTMP, Putrescine, Decarboxylated SAM, Cysteine sulphinate, Ornithine, Spermine, Spermidine, S-Adenosylhomocysteine, Total Phospholipids, L-Methionine, 3-Sulfinoalanine, L-Cysteine, NADP, Hypotaurine, Glutathione (GSH), Tetrahydrofolic acid, Phosphocholine, Ethanolamine, Taurocholic acid, Glutathione disulfide (GSSG), 5,10-Methenyltetrahydrofolic acid, Taurochenodesoxycholic acid, Glutamate, CDP-choline, O-Phosphoethanolamine, Phosphatidylethanolamine, Dimethylglycine, Betaine, Phosphatidylcholines, L-Serine, Taurine, NADPH, Sarcosine, CDP-Ethanolamine, 10-formyldihydrofolate, 5-oxoproline, 5-Methyltetrahydrofolic acid, L-Cystathionine, Folic acid, S-Adenosylmethionine, Homocysteine, Glycine, Choline, gamma-Glutamylcysteine, 2-oxobutanoate, (S)-2-Aminobutanoate, gamma-L-Glutamyl-L-2-aminobutyrate, Ophthalmate, Acetylcholine, Glutathione, Betaine aldehyde

Linked pathways: Bile acid biosynthesis
Diagram labels: Oxidative stress enzymes
References:
- Verkerke ARP et al. (2024) Mitochondrial choline import regulates purine nucleotide pools via SLC25A48. bioRxiv. PMID 38260464
- Ducker GS et al. (2017) One-Carbon Metabolism in Health and Disease. Cell Metab. PMID 27641100